KBase model GCF_001011155.1: Carotenoid biosynthesis
Organism: Hoeflea sp. IMCC20628
3 reactions and 1 gene.
The model file names no subsystems; reactions are grouped by the subsystem or pathway that their identifiers have in BiGG, VMH, KEGG or MetaCyc, so a group may be only a fragment of its pathway.

1. Geranylgeranyl-diphosphate:geranylgeranyl-diphosphate geranylgeranyltransferase (rxn01489_c0), EC 2.5.1.32, 2.5.1.99
   2 Geranylgeranyl diphosphate -> PPi + H+ + Prephytoene diphosphate  (cytosol)
   Genes: IMCC20628_RS08775
   KEGG R02065

2. prephytoene diphosphate:geranylgeranyl-diphosphate geranylgeranyltransferase (rxn02945_c0), EC 2.5.1.32
   Prephytoene diphosphate -> PPi + H+ + 15-cis-Phytoene  (cytosol)
   Genes: IMCC20628_RS08775
   KEGG R04218

3. prephytoene diphosphate:geranylgeranyl-diphosphate geranylgeranyltransferase (rxn05031_c0), EC 2.5.1.32
   Prephytoene diphosphate -> PPi + H+ + Phytoene  (cytosol)
   Genes: IMCC20628_RS08775
   KEGG R07270